Fatty acid beta-oxidation in Albidovulum aquaemixtae

Class: Lipid metabolism. Proteins placed by automatic annotation (unreviewed entries).

Member: 3-hydroxyacyl-CoA dehydrogenase (EC 1.1.1.35). Genes: fadJ_1 (DEA8626_00658, A0A2R8B3T1), fadJ_2 (DEA8626_00973, A0A2R8B485)
  a (3S)-3-hydroxyacyl-CoA + NAD(+) = a 3-oxoacyl-CoA + NADH + H(+) [RHEA:22432]
Other members. Genes: echA8_1 (DEA8626_00180, A0A2R8B212), dmdD (DEA8626_00807, A0A2R8B437)
